HIF-1 signaling pathway - Phodopus roborovskii (desert hamster)
KEGG pathway prob04066
Organism: Phodopus roborovskii (desert hamster) (Eukaryotes > Animals > Mammals > Rodents)
The steps and any description are KEGG's general ones. This genome's genes are matched to them by orthology.
Class: Environmental Information Processing > Signal transduction

Interactions and regulation (reference wiring, genes placed by orthology):
* Key: -> activation, -| inhibition, => induced expression, =| repressed expression, --- binding, -+- dissociation, ..> indirect effect, -/- lost interaction, ... state change.
* Il6 -> Il6r
* Il6r -> Stat3 (indirect effect)
* Stat3 => Hif1a
* Ifng -> Ifngr1/Ifngr2
* Ifngr1/Ifngr2 -> Rela/Nfkb1 (indirect effect)
* Rela/Nfkb1 => Hif1a
* Egf/Igf1 -> Insr group (Insr, Egfr, Igf1r, Erbb2)
* Insr group -> Map2k1/Map2k2; Pik3cd group (Pik3cd, Pik3ca, Pik3cb, Pik3r2, Pik3r1, Pik3r3) (indirect effect)
* Map2k1/Map2k2 -> Mapk1/Mapk3/127216731 [ERK]
* Mapk1/Mapk3/127216731 [ERK] -> Mknk2/Mknk1
* Mapk1/Mapk3/127216731 [ERK] -| Eif4ebp1
* Mknk2/Mknk1 -> Eif4e group (Eif4e, Eif4e2, Eif4e1b, 127223139 [EIF4E], 127224934 [EIF4E], 127227013 [EIF4E])
* Eif4ebp1 -| Eif4e group
* Pik3cd group -> Akt3/Akt1/Akt2
* Akt3/Akt1/Akt2 -> Mtor (indirect effect)
* Mtor -> Rps6kb1/Rps6kb2
* Mtor -| Eif4ebp1
* Rps6kb1/Rps6kb2 -> Rps6/127236638 [RP-S6e]
* Lipopolysaccharide -> Tlr4
* Tlr4 -> Rela/Nfkb1 (indirect effect)
* the complex of Vhl + Rbx1 + Elob + Eloc -| Hif1a (ubiquitination)
* Nitric oxide -| Egln3/Egln1/Egln2
* Egln3/Egln1/Egln2 -> Hif1a
* Oxygen -> Egln3/Egln1/Egln2
* Fe2+ -> Egln3/Egln1/Egln2
* the complex of Arnt + Crebbp/Ep300 + Hif1a => Timp1; Ltbr; Epo; Tfrc; Vegfa; Flt1; Egf; Serpine1; Angpt1/Angpt2/Angpt4; Tek; Edn1; Nos2; Nos3; Hmox1; Nppa; Slc2a1; Pdk1; Hk1 group (Hk1, Hkdc1, Hk3, Hk2); Pfkl/Pfkm/Pfkp; Gapdh group (Gapdh, 127216177 [GAPDH], 127220683 [GAPDH], 127221260 [GAPDH], 127223390 [GAPDH], 127226837 [GAPDH], 127227226 [GAPDH], 127229399 [GAPDH], 127230583 [GAPDH], 127232928 [GAPDH], 127235653 [GAPDH]); Aldoc group (Aldoc, Aldob, Aldoa, 127225714 [ALDO], 127230600 [ALDO]); Pgk1/Pgk2/127238534 [PGK]; Pfkfb3; Ldhb group (Ldhb, Ldhal6b, 127213694 [LDH], 127213718 [LDH]); Bcl2; Cdkn1a/Cdkn1b; Eno2 group (Eno2, Eno1, Eno3, 127217647 [ENO1_2_3], 127219170 [ENO1_2_3], 127222855 [ENO1_2_3], 127230139 [ENO1_2_3])
* Ascorbate -> Egln3/Egln1/Egln2
* 2-Oxoglutarate -> Egln3/Egln1/Egln2
* Cybb -> Superoxide
* Superoxide -> Plcg1/Plcg2
* Plcg1/Plcg2 -> Diacylglycerol; D-myo-Inositol 1,4,5-trisphosphate
* Diacylglycerol -> Prkca/Prkcb/Prkcg
* Prkca/Prkcb/Prkcg -> Mtor
* Prkca/Prkcb/Prkcg -| Egln3/Egln1/Egln2
* Calcium cation -> Camk2g group (Camk2g, Camk2d, Camk2b, Camk2a)
* Camk2g group -> Crebbp/Ep300
* Pdk1 -| Pdha1 group (Pdha1, Pdhb, 127229369 [PDHA], 127230144 [PDHB]) (phosphorylation)

Genes:
* Ldhb (127213088): L-lactate dehydrogenase B chain [K00016; EC 1.1.1.27]
* 127213694: L-lactate dehydrogenase C chain [K00016; EC 1.1.1.27]
* 127213718: L-lactate dehydrogenase A chain isoform X1 [K00016; EC 1.1.1.27]
* Ldhal6b (127237742): L-lactate dehydrogenase A-like 6B [K00016; EC 1.1.1.27]
* Gapdh (127212843): glyceraldehyde-3-phosphate dehydrogenase [K00134; EC 1.2.1.12]
* 127216177: glyceraldehyde-3-phosphate dehydrogenase-like [K00134; EC 1.2.1.12]
* 127220683: glyceraldehyde-3-phosphate dehydrogenase-like [K00134; EC 1.2.1.12]
* 127221260: glyceraldehyde-3-phosphate dehydrogenase-like [K00134; EC 1.2.1.12]
* 127223390: glyceraldehyde-3-phosphate dehydrogenase [K00134; EC 1.2.1.12]
* 127226837: glyceraldehyde-3-phosphate dehydrogenase-like [K00134; EC 1.2.1.12]
* 127227226: glyceraldehyde-3-phosphate dehydrogenase [K00134; EC 1.2.1.12]
* 127229399: LOW QUALITY PROTEIN: glyceraldehyde-3-phosphate dehydrogenase-like [K00134; EC 1.2.1.12]
* 127230583: glyceraldehyde-3-phosphate dehydrogenase [K00134; EC 1.2.1.12]
* 127232928: glyceraldehyde-3-phosphate dehydrogenase-like [K00134; EC 1.2.1.12]
* 127235653: glyceraldehyde-3-phosphate dehydrogenase-like [K00134; EC 1.2.1.12]
* Pdha1 (127217899): pyruvate dehydrogenase E1 component subunit alpha, somatic form, mitochondrial [K00161; EC 1.2.4.1]
* 127229369: pyruvate dehydrogenase E1 component subunit alpha, testis-specific form, mitochondrial [K00161; EC 1.2.4.1]
* 127230144: pyruvate dehydrogenase E1 component subunit beta, mitochondrial-like [K00162; EC 1.2.4.1]
* Pdhb (127238207): pyruvate dehydrogenase E1 component subunit beta, mitochondrial [K00162; EC 1.2.4.1]
* Hmox1 (127237569): heme oxygenase 1 [K00510; EC 1.14.14.18]
* Hk1 (127224002): hexokinase-1 isoform X1 [K00844; EC 2.7.1.1]
* Hkdc1 (127224033): hexokinase HKDC1 [K00844; EC 2.7.1.1]
* Hk3 (127229204): hexokinase-3 [K00844; EC 2.7.1.1]
* Hk2 (127235467): hexokinase-2 [K00844; EC 2.7.1.1]
* Pfkl (127224156): ATP-dependent 6-phosphofructokinase, liver type isoform X1 [K00850; EC 2.7.1.11]
* Pfkm (127226018): ATP-dependent 6-phosphofructokinase, muscle type isoform X1 [K00850; EC 2.7.1.11]
* Pfkp (127229794): ATP-dependent 6-phosphofructokinase, platelet type isoform X1 [K00850; EC 2.7.1.11]
* Pik3cd (127213428): phosphatidylinositol 4,5-bisphosphate 3-kinase catalytic subunit delta isoform [K00922; EC 2.7.1.153]
* Pik3ca (127223328): phosphatidylinositol 4,5-bisphosphate 3-kinase catalytic subunit alpha isoform isoform X1 [K00922; EC 2.7.1.153]
* Pik3cb (127238024): phosphatidylinositol 4,5-bisphosphate 3-kinase catalytic subunit beta isoform [K00922; EC 2.7.1.153]
* Pgk1 (127217668): phosphoglycerate kinase 1 [K00927; EC 2.7.2.3]
* Pgk2 (127236750): phosphoglycerate kinase 2 [K00927; EC 2.7.2.3]
* 127238534: phosphoglycerate kinase 1 [K00927; EC 2.7.2.3]
* Pfkfb3 (127229822): 6-phosphofructo-2-kinase/fructose-2, 6-bisphosphatase 3 isoform X1 [K01103; EC 2.7.1.105, 3.1.3.46]
* Plcg1 (127224331): 1-phosphatidylinositol 4,5-bisphosphate phosphodiesterase gamma-1 [K01116; EC 3.1.4.11]
* Aldoc (127218846): fructose-bisphosphate aldolase C [K01623; EC 4.1.2.13]
* Aldob (127224687): LOW QUALITY PROTEIN: fructose-bisphosphate aldolase B [K01623; EC 4.1.2.13]
* 127225714: fructose-bisphosphate aldolase B [K01623; EC 4.1.2.13]
* Aldoa (127228347): fructose-bisphosphate aldolase A isoform X1 [K01623; EC 4.1.2.13]
* 127230600: fructose-bisphosphate aldolase A [K01623; EC 4.1.2.13]
* Eno2 (127213041): gamma-enolase [K01689; EC 4.2.1.11]
* Eno1 (127213410): alpha-enolase isoform X1 [K01689; EC 4.2.1.11]
* 127217647: alpha-enolase [K01689; EC 4.2.1.11]
* Eno3 (127218992): beta-enolase [K01689; EC 4.2.1.11]
* 127219170: alpha-enolase-like [K01689; EC 4.2.1.11]
* 127222855: alpha-enolase-like [K01689; EC 4.2.1.11]
* 127230139: alpha-enolase-like [K01689; EC 4.2.1.11]
* Bcl2 (127236284): apoptosis regulator Bcl-2 [K02161]
* Nfkb1 (127222971): nuclear factor NF-kappa-B p105 subunit isoform X1 [K02580]
* Pik3r2 (127217216): phosphatidylinositol 3-kinase regulatory subunit beta [K02649]
* Pik3r1 (127220972): phosphatidylinositol 3-kinase regulatory subunit alpha [K02649]
* Pik3r3 (127225197): phosphatidylinositol 3-kinase regulatory subunit gamma isoform X1 [K02649]
* Prkca (127218483): protein kinase C alpha type isoform X1 [K02677; EC 2.7.11.13]
* Rps6 (127224923): 40S ribosomal protein S6 [K02991]
* 127236638: 40S ribosomal protein S6 [K02991]
* Ltbr (127213031): tumor necrosis factor receptor superfamily member 3 [K03159]
* Eif4e (127222941): eukaryotic translation initiation factor 4E [K03259]
* 127223139: eukaryotic translation initiation factor 4E [K03259]
* 127224934: eukaryotic translation initiation factor 4E-like [K03259]
* Eif4e2 (127226654): eukaryotic translation initiation factor 4E type 2 isoform X1 [K03259]
* 127227013: eukaryotic translation initiation factor 4E [K03259]
* Eif4e1b (127229419): eukaryotic translation initiation factor 4E type 1B [K03259]
* Rbx1 (127225828): E3 ubiquitin-protein ligase RBX1 [K03868; EC 2.3.2.32]
* Cul2 (127237462): cullin 2 [K03870]
* Vhl (127236149): von Hippel-Lindau disease tumor supressor [K03871]
* Eloc (127231069): elongin-C [K03872]
* Elob (127219589): elongin-B [K03873]
* Serpine1 (127236977): plasminogen activator inhibitor 1 [K03982]
* Egf (127223042): pro-epidermal growth factor [K04357]
* Egfr (127233970): epidermal growth factor receptor isoform X1 [K04361; EC 2.7.10.1]
* Map2k1 (127231875): dual specificity mitogen-activated protein kinase kinase 1 isoform X1 [K04368; EC 2.7.12.2]
* Map2k2 (127216563): dual specificity mitogen-activated protein kinase kinase 2 [K04369; EC 2.7.12.2]
* 127216731: mitogen-activated protein kinase 1 [K04371; EC 2.7.11.24]
* Mapk1 (127226948): mitogen-activated protein kinase 1 [K04371; EC 2.7.11.24]
* Mapk3 (127228340): mitogen-activated protein kinase 3 isoform X1 [K04371; EC 2.7.11.24]
* Mknk2 (127216606): MAP kinase-interacting serine/threonine-protein kinase 2 isoform X1 [K04372; EC 2.7.11.1]
* Mknk1 (127225188): MAP kinase-interacting serine/threonine-protein kinase 1 isoform X1 [K04372; EC 2.7.11.1]
* Akt3 (127223664): RAC-gamma serine/threonine-protein kinase isoform X1 [K04456; EC 2.7.11.1]
* Akt1 (127231187): RAC-alpha serine/threonine-protein kinase [K04456; EC 2.7.11.1]
* Akt2 (127239025): RAC-beta serine/threonine-protein kinase [K04456; EC 2.7.11.1]
* Crebbp (127219616): CREB-binding protein isoform X1 [K04498; EC 2.3.1.48]
* Ep300 (127225831): histone acetyltransferase p300 isoform X1 [K04498; EC 2.3.1.48]
* Camk2g (127214148): calcium/calmodulin-dependent protein kinase type II subunit gamma isoform X1 [K04515; EC 2.7.11.17]
* Camk2d (127223054): calcium/calmodulin-dependent protein kinase type II subunit delta isoform X1 [K04515; EC 2.7.11.17]
* Camk2b (127233865): calcium/calmodulin-dependent protein kinase type II subunit beta isoform X1 [K04515; EC 2.7.11.17]
* Camk2a (127234052): calcium/calmodulin-dependent protein kinase type II subunit alpha isoform X1 [K04515; EC 2.7.11.17]
* Insr (127237189): insulin receptor isoform X1 [K04527; EC 2.7.10.1]
* Ifng (127215720): interferon gamma [K04687]
* Rps6kb1 (127224001): ribosomal protein S6 kinase beta-1 isoform X1 [K04688; EC 2.7.11.1]
* Rps6kb2 (127228636): ribosomal protein S6 kinase beta-2 [K04688; EC 2.7.11.1]
* Stat3 (127216384): signal transducer and activator of transcription 3 isoform X1 [K04692]
* Rela (127228707): transcription factor p65 isoform X1 [K04735]
* Il6r (127232640): interleukin-6 receptor subunit alpha [K05055]
* Erbb2 (127215359): receptor tyrosine-protein kinase erbB-2 [K05083; EC 2.7.10.1]
* Igf1r (127238044): insulin-like growth factor 1 receptor [K05087; EC 2.7.10.1]
* Flt1 (127237100): vascular endothelial growth factor receptor 1 [K05096; EC 2.7.10.1]
* Tek (127224949): angiopoietin-1 receptor isoform X1 [K05121; EC 2.7.10.1]
* Ifngr1 (127215047): interferon gamma receptor 1 [K05132]
* Ifngr2 (127227515): interferon gamma receptor 2 [K05133]
* Il6 (127235558): interleukin-6 [K05405]
* Epo (127237335): erythropoietin [K05437]
* Vegfa (127236801): vascular endothelial growth factor A [K05448]
* Igf1 (127237898): insulin-like growth factor 1 [K05459]
* Angpt1 (127235302): angiopoietin 1 [K05465]
* Angpt2 (127220306): angiopoietin-2 [K05466]
* Angpt4 (127228732): angiopoietin 4 [K05467]
* Plcg2 (127234658): 1-phosphatidylinositol 4,5-bisphosphate phosphodiesterase gamma-2 [K05859; EC 3.1.4.11]
* Tfrc (127227077): transferrin receptor protein 1 [K06503]
* Cdkn1b (127212978): cyclin-dependent kinase inhibitor 1B [K06624]
* Cdkn1a (127224199): cyclin-dependent kinase inhibitor 1 [K06625]
* Mtor (127213510): serine/threonine-protein kinase mTOR [K07203; EC 2.7.11.1]
* Eif4ebp1 (127220381): eukaryotic translation initiation factor 4E-binding protein 1 [K07205]
* Slc2a1 (127225264): solute carrier family 2, facilitated glucose transporter member 1 [K07299]
* Hif1a (127230692): hypoxia-inducible factor 1-alpha isoform X1 [K08268]
* Epas1 (127214919): hypoxia-inducible factor 2 alpha [K09095]
* Arnt (127232980): aryl hydrocarbon receptor nuclear translocator [K09097]
* Egln3 (127230593): prolyl hydroxylase EGLN3 [K09592; EC 1.14.11.29]
* Egln1 (127234639): egl nine homolog 1 isoform X1 [K09592; EC 1.14.11.29]
* Egln2 (127238382): prolyl hydroxylase EGLN2 isoform X1 [K09592; EC 1.14.11.29]
* Tlr4 (127224882): toll-like receptor 4 [K10160]
* Pdk1 (127222421): pyruvate dehydrogenase (acetyl-transferring) kinase isozyme 1, mitochondrial isoform X1 [K12077; EC 2.7.11.2]
* Nppa (127213212): natriuretic peptides A [K12334]
* Nos2 (127218827): nitric oxide synthase, inducible [K13241; EC 1.14.13.39]
* Nos3 (127235683): nitric oxide synthase, endothelial [K13242; EC 1.14.13.39]
* Edn1 (127229299): endothelin-1 [K16366]
* Timp1 (127218482): metalloproteinase inhibitor 1 [K16451]
* Prkcb (127228289): protein kinase C beta type [K19662; EC 2.7.11.13]
* Prkcg (127238613): protein kinase C gamma type [K19663; EC 2.7.11.13]
* Cybb (127217101): NADPH oxidase 2 [K21421; EC 1.-.-.-]
